A KEGG organism pathway
Organism: Thermococcus piezophilus (Prokaryotes > Archaea > Methanobacteriota > Thermococcus)
Derived from the reference map by orthology, which does not show that the pathway is active here.

Genes
  A7C91_07495: protein translocase SEC61 complex subunit gamma [K07342]
  A7C91_00965: AAA family ATPase [K13525]
  A7C91_01080: AAA family ATPase [K13525]
  A7C91_01075: heat-shock protein [K13993]
  A7C91_07175: translation initiation factor IF-2 subunit alpha [K03237]

Name of this pathway: Protein processing in endoplasmic reticulum - Thermococcus piezophilus
KEGG pathway tpie04141
Class: Genetic Information Processing > Folding, sorting and degradation

The endoplasmic reticulum (ER) is a subcellular organelle where proteins are folded with the help of lumenal chaperones. Newly synthesized peptides enter the ER via the sec61 pore and are glycosylated. Correctly folded proteins are packaged into transport vesicles that shuttle them to the Golgi complex. Misfolded proteins are retained within the ER lumen in complex with molecular chaperones. Proteins that are terminally misfolded bind to BiP and are directed toward degradation through the proteasome in a process called ER-associated degradation (ERAD). Accumulation of misfolded proteins in the ER causes ER stress and activates a signaling pathway called the unfolded protein response (UPR). In certain severe situations, however, the protective mechanisms activated by the UPR are not sufficient to restore normal ER function and cells die by apoptosis.
